Carbohydrate-active enzymes of one genome, by CAZy family (locus or protein name [GenBank protein]).
Glycoside Hydrolases (GH) in 42 proteins; GlycosylTransferases (GT) in 42 proteins; Carbohydrate Esterases (CE) in 6 proteins; Carbohydrate-Binding Modules (CBM) in 8 proteins

GH1 (3): EPB33_05000 (AscB) [QAA88773.1]; EPB33_04065 [QAA88603.1]; EPB33_21965 [QAA91822.1]
GH2 (2): EPB33_10560 [QAA89788.1]; EPB33_03205 [QAA88441.1]
GH3 (2): EPB33_13185 [QAA90249.1]; EPB33_07920 (BglX) [QAA89310.1]
GH4 (2): EPB33_19950 (MelA) [QAA91469.1]; EPB33_09965 [QAA89674.1]
GH8 (1): EPB33_00925 [QAA88010.1]
GH13 (4): EPB33_00710 [QAA87968.1]; EPB33_08975 [QAA89487.1]; EPB33_12205 [QAA90075.1]; EPB33_19340 (TreC) [QAA91355.1]
GH23 (4): EPB33_12855 (EmtA) [QAA90187.1]; EPB33_18540 [QAA91215.1]; EPB33_05770 (MltF) [QAA88905.1]; EPB33_03750 (MltC) [QAA88543.1]
GH23+CBM50+CBM50 (1): EPB33_17540 [QAA91033.1]
GH24 (2): EPB33_10905 [QAA89849.1]; EPB33_16020 [QAA90763.1]
GH25 (1): EPB33_08070 [QAA89339.1]
GH31 (2): EPB33_21180 [QAA91689.1]; EPB33_00250 (YicI) [QAA87883.1]
GH37 (2): EPB33_00985 (TreF) [QAA88022.1]; EPB33_12835 [QAA90183.1]
GH38 (1): EPB33_15120 (MngB) [QAA90607.1]
GH63 (1): EPB33_03185 [QAA88437.1]
GH65 (1): EPB33_12170 [QAA90068.1]
GH73 (1): EPB33_13315 (FlgJ) [QAA90274.1]
GH77 (1): EPB33_01510 [QAA88122.1]
GH102 (1): EPB33_04495 [QAA88678.1]
GH103 (1): EPB33_05075 [QAA88788.1]
GH186 (2): EPB33_13475 [QAA91927.1]; EPB33_11605 [QAA89971.1]
GHnc (3): EPB33_04290 [QAA88640.1]; EPB33_00715 [QAA87969.1]; EPB33_13235 (YceG) [QAA90259.1]
GT2 (9): EPB33_08310 (WcaE) [QAA89381.1]; EPB33_07325 [QAA89199.1]; EPB33_00915 [QAA88008.1]; EPB33_13615 (PgaC) [QAA90327.1]; EPB33_00455 [QAA87922.1]; EPB33_13470 (MdoH) [QAA90305.1]; EPB33_06840 [QAA89105.1]; EPB33_17095 [QAA90960.1]; EPB33_08290 (WcaA) [QAA89377.1]
GT4 (5): EPB33_00375 [QAA87906.1]; EPB33_08425 [QAA89403.1]; EPB33_08335 (WcaI) [QAA89386.1]; EPB33_00390 [QAA87909.1]; EPB33_08365 (WcaL) [QAA89392.1]
GT5 (1): EPB33_01450 (GlgA) [QAA88111.1]
GT8 (2): EPB33_00395 [QAA87910.1]; EPB33_00400 [QAA87911.1]
GT9 (4): EPB33_00370 (RfaQ) [QAA87905.1]; EPB33_00425 (RfaC) [QAA87916.1]; EPB33_00430 (RfaF) [QAA87917.1]; EPB33_00415 [QAA87914.1]
GT19 (1): EPB33_17690 [QAA91057.1]
GT20 (1): EPB33_09135 [QAA89515.1]
GT26 (1): EPB33_21595 [QAA91760.1]
GT28 (1): EPB33_18145 (MurG) [QAA91145.1]
GT30 (1): EPB33_00365 [QAA87904.1]
GT35 (2): EPB33_01455 [QAA88112.1]; EPB33_01505 [QAA88121.1]
GT51 (4): EPB33_05965 [QAA88943.1]; EPB33_01610 [QAA88142.1]; EPB33_02555 [QAA88318.1]; EPB33_17860 [QAA91090.1]
GT56 (1): EPB33_21605 [QAA91762.1]
GT73 (1): EPB33_00410 (WaaZ) [QAA87913.1]
GT83 (1): EPB33_07310 [QAA89196.1]
GT113 (1): EPB33_08415 [QAA91880.1]
GT119 (2): EPB33_15605 (RodA) [QAA90686.1]; EPB33_18150 (FtsW) [QAA91146.1]
GT120 (1): EPB33_21600 [QAA91761.1]
GT121 (1): EPB33_00420 [QAA87915.1]
GT131 (1): EPB33_08410 [QAA89401.1]
GTnc (1): EPB33_08300 (WcaC) [QAA89379.1]
CE4+GH153 (1): EPB33_13610 (PgaB) [QAA90326.1]
CE8 (1): EPB33_14900 [QAA90573.1]
CE9 (1): EPB33_15410 [QAA90656.1]
CE11 (1): EPB33_18115 [QAA91139.1]
CEnc (2): EPB33_09970 [QAA89675.1]; EPB33_18965 [QAA91294.1]
CBM34+GH13 (1): EPB33_16790 [QAA90909.1]
CBM48+GH13 (2): EPB33_01435 (GlgB) [QAA88108.1]; EPB33_01440 (GlgX) [QAA88109.1]
CBM50 (4): EPB33_09335 (MepM) [QAA89552.1]; EPB33_04865 (NlpD) [QAA88747.1]; EPB33_05255 (LysM) [QAA88817.1]; EPB33_04250 [QAA88638.1]

This is Escherichia coli MT102.